One subsystem of Prubens (Penicillium-GEMs), a genome-scale metabolic model of Penicillium rubens: 4 reactions and 4 genes.
The model file names no subsystems; reactions are grouped by the subsystem or pathway that their identifiers have in BiGG, VMH, KEGG or MetaCyc, so a group may be only a fragment of its pathway.

reaction | equation | compartment | EC | gene rule | PMID
no name ENZRXN-18728 | L-rhamnofuranose + NAD+ -> L-rhamnono-1,4-lactone + H+ + NADH | CCO-CYTOSOL | - | N7525_006925 [PCH_Pc21g04410] | -
no name ENZRXN-18747 | L-rhamnono-1,4-lactone + H2O -> H+ + L-rhamnonate | CCO-CYTOSOL | - | PCH_Pc21g04420 | -
no name ENZRXN-18748 | L-rhamnonate -> 2-dehydro-3-deoxy-L-rhamnonate + H2O | CCO-CYTOSOL | - | N7525_006924 [PCH_Pc21g04400] | -
no name ENZRXN-18752 | 2-dehydro-3-deoxy-L-rhamnonate <-> (S)-lactaldehyde + pyruvate | CCO-CYTOSOL | - | N7525_008290 [PCH_Pc21g17710] | -

Subsystem: L-rhamnose degradation II